EMBL GEMs Nitrosomonas mobilis: Cell Envelope Biosynthesis
Organism: Nitrosomonas mobilis
100 reactions and 42 genes.
The model file names no subsystems; reactions are grouped by the subsystem or pathway that their identifiers have in BiGG, VMH, KEGG or MetaCyc, so a group may be only a fragment of its pathway.

1. 3-oxoacyl-[acyl-carrier-protein] reductase (n-C4:0) (3OAR40), EC 1.1.1.100
   Acetoacetyl-ACP + H+ + NADPH <-> (3R)-3-Hydroxyacyl-[acyl-carrier protein] + NADP+  (cytosol)
   Genes: WP_090283744.1 or WP_090284422.1 or WP_090284670.1

2. 3-hydroxyacyl-[acyl-carrier-protein] dehydratase (n-C4:0) (3HAD40), EC 4.2.1.58
   (3R)-3-Hydroxyacyl-[acyl-carrier protein] -> But-2-enoyl-[acyl-carrier protein] + H2O  (cytosol)
   Genes: WP_090285767.1

3. Enoyl-[acyl-carrier-protein] reductase (NADH) (n-C4:0) (EAR40x), EC 2.3.1.-
   But-2-enoyl-[acyl-carrier protein] + H+ + NADH -> Butyryl-ACP (n-C4:0ACP) + NAD+  (cytosol)
   Genes: WP_090287703.1

4. 3-oxoacyl-[acyl-carrier-protein] synthase (n-C6:0) (3OAS60), EC 2.3.1.86
   Butyryl-ACP (n-C4:0ACP) + H+ + Malonyl-[acyl-carrier protein] -> 3-Oxohexanoyl-[acyl-carrier protein] + Acyl carrier protein + CO2  (cytosol)
   Genes: WP_090283742.1 or WP_090283748.1

5. 3-oxoacyl-[acyl-carrier-protein] reductase (n-C6:0) (3OAR60), EC 2.3.1.86
   3-Oxohexanoyl-[acyl-carrier protein] + H+ + NADPH <-> (R)-3-Hydroxyhexanoyl-[acyl-carrier protein] + NADP+  (cytosol)
   Genes: WP_090283744.1 or WP_090284422.1 or WP_090284670.1

6. 3-hydroxyacyl-[acyl-carrier-protein] dehydratase (n-C6:0) (3HAD60), EC 4.2.1.59
   (R)-3-Hydroxyhexanoyl-[acyl-carrier protein] -> H2O + Trans-Hex-2-enoyl-[acyl-carrier protein]  (cytosol)
   Genes: WP_090285767.1

7. Enoyl-[acyl-carrier-protein] reductase (NADH) (n-C6:0) (EAR60x), EC 2.3.1.-
   H+ + NADH + Trans-Hex-2-enoyl-[acyl-carrier protein] -> Hexanoyl-ACP (n-C6:0ACP) + NAD+  (cytosol)
   Genes: WP_090287703.1

8. 3-oxoacyl-[acyl-carrier-protein] synthase (n-C8:0) (3OAS80), EC 2.3.1.86
   H+ + Hexanoyl-ACP (n-C6:0ACP) + Malonyl-[acyl-carrier protein] -> 3-Oxooctanoyl-[acyl-carrier protein] + Acyl carrier protein + CO2  (cytosol)
   Genes: WP_090283742.1 or WP_090283748.1

9. 3-oxoacyl-[acyl-carrier-protein] reductase (n-C8:0) (3OAR80), EC 2.3.1.86
   3-Oxooctanoyl-[acyl-carrier protein] + H+ + NADPH <-> (R)-3-Hydroxyoctanoyl-[acyl-carrier protein] + NADP+  (cytosol)
   Genes: WP_090283744.1 or WP_090284422.1 or WP_090284670.1

10. 3-hydroxyacyl-[acyl-carrier-protein] dehydratase (n-C8:0) (3HAD80), EC 4.2.1.59
   (R)-3-Hydroxyoctanoyl-[acyl-carrier protein] -> H2O + Trans-Oct-2-enoyl-[acyl-carrier protein]  (cytosol)
   Genes: WP_090285767.1

11. Enoyl-[acyl-carrier-protein] reductase (NADH) (n-C8:0) (EAR80x), EC 2.3.1.-
   H+ + NADH + Trans-Oct-2-enoyl-[acyl-carrier protein] -> NAD+ + Octanoyl-ACP (n-C8:0ACP)  (cytosol)
   Genes: WP_090287703.1

12. 3-oxoacyl-[acyl-carrier-protein] synthase (n-C10:0) (3OAS100), EC 2.3.1.86
   H+ + Malonyl-[acyl-carrier protein] + Octanoyl-ACP (n-C8:0ACP) -> 3-Oxodecanoyl-[acyl-carrier protein] + Acyl carrier protein + CO2  (cytosol)
   Genes: WP_090283742.1 or WP_090283748.1

13. 3-oxoacyl-[acyl-carrier-protein] reductase (n-C10:0) (3OAR100), EC 2.3.1.86
   3-Oxodecanoyl-[acyl-carrier protein] + H+ + NADPH <-> (R)-3-Hydroxydecanoyl-[acyl-carrier protein] + NADP+  (cytosol)
   Genes: WP_090283744.1 or WP_090284422.1 or WP_090284670.1

14. 3-hydroxyacyl-[acyl-carrier-protein] dehydratase (n-C10:0) (3HAD100), EC 4.2.1.59
   (R)-3-Hydroxydecanoyl-[acyl-carrier protein] -> H2O + Trans-Dec-2-enoyl-[acyl-carrier protein]  (cytosol)
   Genes: WP_090285767.1

15. Enoyl-[acyl-carrier-protein] reductase (NADH) (n-C10:0) (EAR100x), EC 2.3.1.-
   H+ + NADH + Trans-Dec-2-enoyl-[acyl-carrier protein] -> Decanoyl-ACP (n-C10:0ACP) + NAD+  (cytosol)
   Genes: WP_090287703.1

16. 3-oxoacyl-[acyl-carrier-protein] synthase (n-C12:0) (3OAS120), EC 2.3.1.86
   Decanoyl-ACP (n-C10:0ACP) + H+ + Malonyl-[acyl-carrier protein] -> 3-Oxododecanoyl-[acyl-carrier protein] + Acyl carrier protein + CO2  (cytosol)
   Genes: WP_090283742.1 or WP_090283748.1

17. 3-oxoacyl-[acyl-carrier-protein] reductase (n-C12:0) (3OAR120), EC 2.3.1.86
   3-Oxododecanoyl-[acyl-carrier protein] + H+ + NADPH <-> (R)-3-Hydroxydodecanoyl-[acyl-carrier protein] + NADP+  (cytosol)
   Genes: WP_090283744.1 or WP_090284422.1 or WP_090284670.1

18. 3-hydroxyacyl-[acyl-carrier-protein] dehydratase (n-C12:0) (3HAD120), EC 4.2.1.59
   (R)-3-Hydroxydodecanoyl-[acyl-carrier protein] -> H2O + Trans-Dodec-2-enoyl-[acyl-carrier protein]  (cytosol)
   Genes: WP_090285767.1

19. Enoyl-[acyl-carrier-protein] reductase (NADH) (n-C12:0) (EAR120x), EC 2.3.1.-
   H+ + NADH + Trans-Dodec-2-enoyl-[acyl-carrier protein] -> Dodecanoyl-ACP (n-C12:0ACP) + NAD+  (cytosol)
   Genes: WP_090287703.1

20. 3-oxoacyl-[acyl-carrier-protein] synthase (n-C14:0) (3OAS140), EC 2.3.1.86
   Dodecanoyl-ACP (n-C12:0ACP) + H+ + Malonyl-[acyl-carrier protein] -> 3-Oxotetradecanoyl-[acyl-carrier protein] + Acyl carrier protein + CO2  (cytosol)
   Genes: WP_090283742.1 or WP_090283748.1

21. 3-oxoacyl-[acyl-carrier-protein] reductase (n-C14:0) (3OAR140), EC 2.3.1.86
   3-Oxotetradecanoyl-[acyl-carrier protein] + H+ + NADPH <-> (R)-3-Hydroxytetradecanoyl-[acyl-carrier protein] + NADP+  (cytosol)
   Genes: WP_090283744.1 or WP_090284422.1 or WP_090284670.1

22. 3-hydroxyacyl-[acyl-carrier-protein] dehydratase (n-C14:0) (3HAD140), EC 4.2.1.59
   (R)-3-Hydroxytetradecanoyl-[acyl-carrier protein] -> H2O + Trans-Tetradec-2-enoyl-[acyl-carrier protein]  (cytosol)
   Genes: WP_090285767.1

23. Enoyl-[acyl-carrier-protein] reductase (NADH) (n-C14:0) (EAR140x), EC 2.3.1.-
   H+ + NADH + Trans-Tetradec-2-enoyl-[acyl-carrier protein] -> Myristoyl-ACP (n-C14:0ACP) + NAD+  (cytosol)
   Genes: WP_090287703.1

24. 3-oxoacyl-[acyl-carrier-protein] synthase (n-C16:0) (3OAS160), EC 2.3.1.86
   H+ + Malonyl-[acyl-carrier protein] + Myristoyl-ACP (n-C14:0ACP) -> 3-Oxohexadecanoyl-[acyl-carrier protein] + Acyl carrier protein + CO2  (cytosol)
   Genes: WP_090283742.1 or WP_090283748.1

25. 3-oxoacyl-[acyl-carrier-protein] reductase (n-C16:0) (3OAR160), EC 2.3.1.86
   3-Oxohexadecanoyl-[acyl-carrier protein] + H+ + NADPH <-> R-3-hydroxypalmitoyl-[acyl-carrier protein] + NADP+  (cytosol)
   Genes: WP_090283744.1 or WP_090284422.1 or WP_090284670.1

26. 3-hydroxyacyl-[acyl-carrier-protein] dehydratase (n-C16:0) (3HAD160), EC 4.2.1.59
   R-3-hydroxypalmitoyl-[acyl-carrier protein] -> H2O + Trans-Hexadec-2-enoyl-[acyl-carrier protein]  (cytosol)
   Genes: WP_090285767.1

27. Enoyl-[acyl-carrier-protein] reductase (NADH) (n-C16:0) (EAR160x), EC 1.3.1.9
   H+ + NADH + Trans-Hexadec-2-enoyl-[acyl-carrier protein] -> NAD+ + Palmitoyl-ACP (n-C16:0ACP)  (cytosol)
   Genes: WP_090287703.1

28. 3-oxoacyl-[acyl-carrier-protein] synthase (n-C18:0) (3OAS180), EC 2.3.1.41
   H+ + Malonyl-[acyl-carrier protein] + Palmitoyl-ACP (n-C16:0ACP) -> 3-Oxooctadecanoyl-[acyl-carrier protein] + Acyl carrier protein + CO2  (cytosol)
   Genes: WP_090283742.1 or WP_090283748.1

29. 3-oxoacyl-[acyl-carrier-protein] reductase (n-C18:0) (3OAR180), EC 1.1.1.100
   3-Oxooctadecanoyl-[acyl-carrier protein] + H+ + NADPH <-> (R)-3-Hydroxyoctadecanoyl-[acyl-carrier protein] + NADP+  (cytosol)
   Genes: WP_090283744.1 or WP_090284422.1 or WP_090284670.1

30. 3-hydroxyacyl-[acyl-carrier-protein] dehydratase (n-C18:0) (3HAD180), EC 4.2.1.61
   (R)-3-Hydroxyoctadecanoyl-[acyl-carrier protein] -> H2O + Trans-octadec-2-enoyl-[acyl-carrier protein]  (cytosol)
   Genes: WP_090285767.1

31. Enoyl-[acyl-carrier-protein] reductase (NADH) (n-C18:0) (EAR180x), EC 1.3.1.9
   H+ + NADH + Trans-octadec-2-enoyl-[acyl-carrier protein] -> NAD+ + Octadecanoyl-ACP (n-C18:0ACP)  (cytosol)
   Genes: WP_090287703.1

32. Enoyl-[acyl-carrier-protein] reductase (NADPH) (n-C18:0) (EAR180y), EC 1.3.1.10
   H+ + NADPH + Trans-octadec-2-enoyl-[acyl-carrier protein] -> NADP+ + Octadecanoyl-ACP (n-C18:0ACP)  (cytosol)
   Genes: WP_090287703.1

33. Acyl-[acyl-carrier-protein] synthetase (n-C14:0) (AACPS1), EC 6.2.1.20
   Acyl carrier protein + ATP + Tetradecanoate (n-C14:0) -> AMP + Myristoyl-ACP (n-C14:0ACP) + Diphosphate  (cytosol)
   Genes: WP_090286190.1 or WP_090287602.1 or (WP_090283869.1 and WP_090286190.1)

34. Acyl-[acyl-carrier-protein] synthetase  (n-C14:1) (AACPS2), EC 6.2.1.20
   Acyl carrier protein + ATP + Tetradecenoate (n-C14:1) -> AMP + Diphosphate + Cis-tetradec-7-enoyl-[acyl-carrier protein] (n-C14:1)  (cytosol)
   Genes: WP_090286190.1 or WP_090287602.1 or (WP_090283869.1 and WP_090286190.1)

35. 3-oxoacyl-[acyl-carrier-protein] synthase (n-C16:1) (3OAS161), EC 2.3.1.41
   H+ + Malonyl-[acyl-carrier protein] + Cis-tetradec-7-enoyl-[acyl-carrier protein] (n-C14:1) -> 3-oxo-cis-palm-9-eoyl-[acyl-carrier protein] + Acyl carrier protein + CO2  (cytosol)
   Genes: WP_090283742.1 or WP_090283748.1

36. 3-oxoacyl-[acyl-carrier-protein] reductase (n-C16:1) (3OAR161), EC 1.1.1.100
   3-oxo-cis-palm-9-eoyl-[acyl-carrier protein] + H+ + NADPH -> (R)-3-hydroxy-cis-palm-9-eoyl-[acyl-carrier protein] + NADP+  (cytosol)
   Genes: WP_090283744.1 or WP_090284422.1 or WP_090284670.1

37. 3-hydroxyacyl-[acyl-carrier-protein] dehydratase (n-C16:1) (3HAD161), EC 4.2.1.61
   (R)-3-hydroxy-cis-palm-9-eoyl-[acyl-carrier protein] -> H2O + Trans-3-cis-9-palmitoleoyl-[acyl-carrier protein]  (cytosol)
   Genes: WP_090285767.1

38. Enoyl-[acyl-carrier-protein] reductase (NADH) (n-C16:1) (EAR161x), EC 1.3.1.9
   H+ + NADH + Trans-3-cis-9-palmitoleoyl-[acyl-carrier protein] -> Cis-hexadec-9-enoyl-[acyl-carrier protein] (n-C16:1) + NAD+  (cytosol)
   Genes: WP_090287703.1

39. 3-oxoacyl-[acyl-carrier-protein] synthase (n-C18:1) (3OAS181), EC 2.3.1.179
   H+ + Cis-hexadec-9-enoyl-[acyl-carrier protein] (n-C16:1) + Malonyl-[acyl-carrier protein] -> 3-oxo-cis-vacc-11-enoyl-[acyl-carrier protein] + Acyl carrier protein + CO2  (cytosol)
   Genes: WP_090283742.1 or WP_090283748.1

40. 3-oxoacyl-[acyl-carrier-protein] reductase (n-C18:1) (3OAR181), EC 1.1.1.100
   3-oxo-cis-vacc-11-enoyl-[acyl-carrier protein] + H+ + NADPH -> (R)-3-hydroxy-cis-vacc-11-enoyl-[acyl-carrier protein] + NADP+  (cytosol)
   Genes: WP_090283744.1 or WP_090284422.1 or WP_090284670.1

41. 3-hydroxyacyl-[acyl-carrier-protein] dehydratase (n-C18:1) (3HAD181), EC 4.2.1.61
   (R)-3-hydroxy-cis-vacc-11-enoyl-[acyl-carrier protein] -> H2O + Trans-3-cis-11-vacceoyl-[acyl-carrier protein]  (cytosol)
   Genes: WP_090285767.1

42. Enoyl-[acyl-carrier-protein] reductase (NADH) (n-C18:1) (EAR181x), EC 1.3.1.9
   H+ + NADH + Trans-3-cis-11-vacceoyl-[acyl-carrier protein] -> NAD+ + Cis-octadec-11-enoyl-[acyl-carrier protein] (n-C18:1)  (cytosol)
   Genes: WP_090287703.1

43. Enoyl-[acyl-carrier-protein] reductase (NADPH) (n-C18:1) (EAR181y), EC 1.3.1.10
   H+ + NADPH + Trans-3-cis-11-vacceoyl-[acyl-carrier protein] -> NADP+ + Cis-octadec-11-enoyl-[acyl-carrier protein] (n-C18:1)  (cytosol)
   Genes: WP_090287703.1

44. Acyl-[acyl-carrier-protein] synthetase  (n-C16:0) (AACPS3), EC 6.2.1.20
   Acyl carrier protein + ATP + Hexadecanoate (n-C16:0) -> AMP + Palmitoyl-ACP (n-C16:0ACP) + Diphosphate  (cytosol)
   Genes: WP_090286190.1 or WP_090287602.1 or (WP_090283869.1 and WP_090286190.1)

45. Acyl-[acyl-carrier-protein] synthetase  (n-C16:1) (AACPS4)
   Acyl carrier protein + ATP + Hexadecenoate (n-C16:1) -> AMP + Cis-hexadec-9-enoyl-[acyl-carrier protein] (n-C16:1) + Diphosphate  (cytosol)
   Genes: WP_090286190.1 or WP_090287602.1 or (WP_090283869.1 and WP_090286190.1)

46. Acyl-[acyl-carrier-protein] synthetase  (n-C18:1) (AACPS5)
   Acyl carrier protein + ATP + Octadecenoate (n-C18:1) -> AMP + Cis-octadec-11-enoyl-[acyl-carrier protein] (n-C18:1) + Diphosphate  (cytosol)
   Genes: WP_090286190.1 or WP_090287602.1 or (WP_090283869.1 and WP_090286190.1)

47. Acyl-[acyl-carrier-protein] synthetase  (n-C18:0) (AACPS6), EC 6.2.1.20
   Acyl carrier protein + ATP + Octadecanoate (n-C18:0) -> AMP + Octadecanoyl-ACP (n-C18:0ACP) + Diphosphate  (cytosol)
   Genes: WP_090287602.1 or (WP_090283869.1 and WP_090286190.1)

48. Acyl-[acyl-carrier-protein] synthetase  (n-C12:0) (AACPS7), EC 6.2.1.
   Acyl carrier protein + ATP + Dodecanoate (n-C12:0) -> AMP + Dodecanoyl-ACP (n-C12:0ACP) + Diphosphate  (cytosol)
   Genes: WP_090287602.1 or (WP_090283869.1 and WP_090286190.1)

49. Acyl-[acyl-carrier-protein] synthetase  (n-C10:0) (AACPS8), EC 6.2.1.20
   Acyl carrier protein + ATP + Decanoate (n-C10:0) -> AMP + Decanoyl-ACP (n-C10:0ACP) + Diphosphate  (cytosol)
   Genes: WP_090287602.1 or (WP_090283869.1 and WP_090286190.1)

50. Fatty-acyl-ACP hydrolase (FA100ACPHi), EC 3.1.2.21
   Decanoyl-ACP (n-C10:0ACP) + H2O -> Acyl carrier protein + Decanoate (n-C10:0) + H+  (cytosol)

51. Acyl-[acyl-carrier-protein] synthetase  (n-C8:0) (AACPS9), EC 6.2.1.
   Acyl carrier protein + ATP + Octanoate (n-C8:0) -> AMP + Octanoyl-ACP (n-C8:0ACP) + Diphosphate  (cytosol)
   Genes: WP_090287602.1 or (WP_090283869.1 and WP_090286190.1)

52. Fatty-acyl-ACP hydrolase (FA80ACPHi), EC 3.1.2.21
   H2O + Octanoyl-ACP (n-C8:0ACP) -> Acyl carrier protein + H+ + Octanoate (n-C8:0)  (cytosol)

53. Enoyl-[acyl-carrier-protein] reductase (NADPH) (n-C16:1) (EAR161y), EC 1.3.1.10
   H+ + NADPH + Trans-3-cis-9-palmitoleoyl-[acyl-carrier protein] -> Cis-hexadec-9-enoyl-[acyl-carrier protein] (n-C16:1) + NADP+  (cytosol)
   Genes: WP_090287703.1

54. Enoyl-[acyl-carrier-protein] reductase (NADPH) (n-C16:0) (EAR160y), EC 1.3.1.10
   H+ + NADPH + Trans-Hexadec-2-enoyl-[acyl-carrier protein] -> NADP+ + Palmitoyl-ACP (n-C16:0ACP)  (cytosol)
   Genes: WP_090287703.1

55. Enoyl-[acyl-carrier-protein] reductase (NADPH) (n-C14:0) (EAR140y), EC 2.3.1.86
   H+ + NADPH + Trans-Tetradec-2-enoyl-[acyl-carrier protein] -> Myristoyl-ACP (n-C14:0ACP) + NADP+  (cytosol)
   Genes: WP_090287703.1

56. Enoyl-[acyl-carrier-protein] reductase (NADPH) (n-C12:0) (EAR120y), EC 2.3.1.86
   H+ + NADPH + Trans-Dodec-2-enoyl-[acyl-carrier protein] -> Dodecanoyl-ACP (n-C12:0ACP) + NADP+  (cytosol)
   Genes: WP_090287703.1

57. Enoyl-[acyl-carrier-protein] reductase (NADPH) (n-C10:0) (EAR100y), EC 2.3.1.86
   H+ + NADPH + Trans-Dec-2-enoyl-[acyl-carrier protein] -> Decanoyl-ACP (n-C10:0ACP) + NADP+  (cytosol)
   Genes: WP_090287703.1

58. Trans-2-decenoyl-ACP isomerase (T2DECAI)
   Trans-Dec-2-enoyl-[acyl-carrier protein] <-> Cis-dec-3-enoyl-[acyl-carrier protein] (n-C10:1)  (cytosol)
   Genes: WP_090285767.1

59. 3-oxoacyl-[acyl-carrier-protein] synthase (n-C12:1) (3OAS121), EC 2.3.1.41
   Cis-dec-3-enoyl-[acyl-carrier protein] (n-C10:1) + H+ + Malonyl-[acyl-carrier protein] -> 3-oxo-cis-dodec-5-enoyl-[acyl-carrier protein] + Acyl carrier protein + CO2  (cytosol)
   Genes: WP_090283742.1 or WP_090283748.1

60. 3-oxoacyl-[acyl-carrier-protein] reductase (n-C12:1) (3OAR121), EC 1.1.1.100
   3-oxo-cis-dodec-5-enoyl-[acyl-carrier protein] + H+ + NADPH -> (R)-3-hydroxy-cis-dodec-5-enoyl-[acyl-carrier protein] + NADP+  (cytosol)
   Genes: WP_090283744.1 or WP_090284422.1 or WP_090284670.1

61. 3-hydroxyacyl-[acyl-carrier-protein] dehydratase (n-C12:1) (3HAD121), EC 4.2.1.61
   (R)-3-hydroxy-cis-dodec-5-enoyl-[acyl-carrier protein] -> H2O + Trans-3-cis-5-dodecenoyl-[acyl-carrier protein]  (cytosol)
   Genes: WP_090285767.1

62. Enoyl-[acyl-carrier-protein] reductase (NADH) (n-C12:1) (EAR121x), EC 1.3.1.9
   H+ + NADH + Trans-3-cis-5-dodecenoyl-[acyl-carrier protein] -> Cis-dodec-5-enoyl-[acyl-carrier protein] (n-C12:1) + NAD+  (cytosol)
   Genes: WP_090287703.1

63. 3-oxoacyl-[acyl-carrier-protein] synthase (n-C14:1) (3OAS141), EC 2.3.1.41
   Cis-dodec-5-enoyl-[acyl-carrier protein] (n-C12:1) + H+ + Malonyl-[acyl-carrier protein] -> 3-oxo-cis-myristol-7-eoyl-[acyl-carrier protein] + Acyl carrier protein + CO2  (cytosol)
   Genes: WP_090283742.1 or WP_090283748.1

64. 3-oxoacyl-[acyl-carrier-protein] reductase (n-C14:1) (3OAR141), EC 1.1.1.100
   3-oxo-cis-myristol-7-eoyl-[acyl-carrier protein] + H+ + NADPH -> (R)-3-hydroxy-cis-myristol-7-eoyl-[acyl-carrier protein] + NADP+  (cytosol)
   Genes: WP_090283744.1 or WP_090284422.1 or WP_090284670.1

65. 3-hydroxyacyl-[acyl-carrier-protein] dehydratase (n-C14:1) (3HAD141), EC 4.2.1.61
   (R)-3-hydroxy-cis-myristol-7-eoyl-[acyl-carrier protein] -> H2O + Trans-3-cis-7-myristoleoyl-[acyl-carrier protein]  (cytosol)
   Genes: WP_090285767.1

66. Enoyl-[acyl-carrier-protein] reductase (NADH) (n-C14:1) (EAR141x), EC 1.3.1.9
   H+ + NADH + Trans-3-cis-7-myristoleoyl-[acyl-carrier protein] -> NAD+ + Cis-tetradec-7-enoyl-[acyl-carrier protein] (n-C14:1)  (cytosol)
   Genes: WP_090287703.1

67. Enoyl-[acyl-carrier-protein] reductase (NADPH) (n-C14:1) (EAR141y), EC 1.3.1.10
   H+ + NADPH + Trans-3-cis-7-myristoleoyl-[acyl-carrier protein] -> NADP+ + Cis-tetradec-7-enoyl-[acyl-carrier protein] (n-C14:1)  (cytosol)
   Genes: WP_090287703.1

68. Enoyl-[acyl-carrier-protein] reductase (NADPH) (n-C12:1) (EAR121y), EC 1.3.1.10
   H+ + NADPH + Trans-3-cis-5-dodecenoyl-[acyl-carrier protein] -> Cis-dodec-5-enoyl-[acyl-carrier protein] (n-C12:1) + NADP+  (cytosol)
   Genes: WP_090287703.1

69. Enoyl-[acyl-carrier-protein] reductase (NADPH) (n-C8:0) (EAR80y), EC 2.3.1.86
   H+ + NADPH + Trans-Oct-2-enoyl-[acyl-carrier protein] -> NADP+ + Octanoyl-ACP (n-C8:0ACP)  (cytosol)
   Genes: WP_090287703.1

70. Enoyl-[acyl-carrier-protein] reductase (NADPH) (n-C6:0) (EAR60y), EC 2.3.1.86
   H+ + NADPH + Trans-Hex-2-enoyl-[acyl-carrier protein] -> Hexanoyl-ACP (n-C6:0ACP) + NADP+  (cytosol)
   Genes: WP_090287703.1

71. Enoyl-[acyl-carrier-protein] reductase (NADPH) (n-C4:0) (EAR40y), EC 2.3.1.86
   But-2-enoyl-[acyl-carrier protein] + H+ + NADPH -> Butyryl-ACP (n-C4:0ACP) + NADP+  (cytosol)
   Genes: WP_090287703.1

72. D-alanine-D-alanine ligase (reversible) (ALAALAr), EC 6.3.2.4
   2 D-Alanine + ATP <-> ADP + D-Alanyl-D-alanine + H+ + Phosphate  (cytosol)
   Genes: WP_090287786.1

73. UDP-N-acetylmuramoyl-L-alanyl-D-glutamyl-meso-2,6-diaminopimeloyl-D-alanyl-D-alanine synthetase (UGMDDS), EC 6.3.2.10
   D-Alanyl-D-alanine + ATP + UDP-N-acetylmuramoyl-L-alanyl-D-gamma-glutamyl-meso-2,6-diaminopimelate -> ADP + H+ + Phosphate + UDP-N-acetylmuramoyl-L-alanyl-D-glutamyl-meso-2,6-diaminopimeloyl-D-alanyl-D-alanine  (cytosol)
   Genes: WP_090286578.1 or WP_090286580.1 or WP_090286582.1 or WP_090287803.1

74. Phospho-N-acetylmuramoyl-pentapeptide-transferase (meso-2,6-diaminopimelate) (PAPPT3), EC 2.7.8.13
   Undecaprenyl phosphate + UDP-N-acetylmuramoyl-L-alanyl-D-glutamyl-meso-2,6-diaminopimeloyl-D-alanyl-D-alanine -> Undecaprenyl-diphospho-N-acetylmuramoyl-L-alanyl-D-glutamyl-meso-2,6-diaminopimeloyl-D-alanyl-D-alanine + UMP  (cytosol)
   Genes: WP_090287775.1

75. UDP-N-acetylglucosamine-N-acetylmuramyl-(pentapeptide)pyrophosphoryl-undecaprenol N-acetylglucosamine transferase (UAGPT3), EC 2.4.1.227
   UDP-N-acetyl-D-glucosamine + Undecaprenyl-diphospho-N-acetylmuramoyl-L-alanyl-D-glutamyl-meso-2,6-diaminopimeloyl-D-alanyl-D-alanine -> H+ + Undecaprenyl-diphospho-N-acetylmuramoyl-(N-acetylglucosamine)-L-ala-D-glu-meso-2,6-diaminopimeloyl-D-ala-D-ala + UDP  (cytosol)
   Genes: WP_090287782.1

76. Fatty-acid-CoA thioesterase (octanoate) (FACOAE80)
   H2O + Octanoyl-CoA (n-C8:0CoA) -> CoA + H+ + Octanoate (n-C8:0)  (cytosol)

77. Fatty-acid-CoA ligase (tetradecenoate transport via vectoral Co-A coupling) (FACOAL141t2pp)
   ATP [cytosol] + CoA [cytosol] + H+ [periplasm] + Tetradecenoate (n-C14:1) [periplasm] -> AMP [cytosol] + H+ [cytosol] + Diphosphate [cytosol] + Tetradecenoyl-CoA (n-C14:1CoA) [cytosol]

78. Fatty-acid-CoA ligase (hexadecenoate transport via vectoral Co-A coupling) (FACOAL161t2pp)
   ATP [cytosol] + CoA [cytosol] + H+ [periplasm] + Hexadecenoate (n-C16:1) [periplasm] -> AMP [cytosol] + H+ [cytosol] + Hexadecenoyl-CoA (n-C16:1CoA) [cytosol] + Diphosphate [cytosol]

79. Glucosamine-1-phosphate N-acetyltransferase (G1PACT), EC 2.3.1.157
   Acetyl-CoA + D-Glucosamine 1-phosphate -> N-Acetyl-D-glucosamine 1-phosphate + CoA + H+  (cytosol)
   Genes: WP_090283587.1 or WP_090286330.1

80. UDP-N-acetylglucosamine diphosphorylase (UAGDP), EC 2.7.7.23
   N-Acetyl-D-glucosamine 1-phosphate + H+ + UTP -> Diphosphate + UDP-N-acetyl-D-glucosamine  (cytosol)
   Genes: WP_090283587.1 or WP_090286330.1

81. UDP-N-acetylglucosamine 1-carboxyvinyltransferase (UAGCVT), EC 2.5.1.7
   Phosphoenolpyruvate + UDP-N-acetyl-D-glucosamine -> Phosphate + UDP-N-acetyl-3-O-(1-carboxyvinyl)-D-glucosamine  (cytosol)
   Genes: WP_090285378.1

82. UDP-N-acetylenolpyruvoylglucosamine reductase (UAPGR), EC 1.3.1.98
   H+ + NADPH + UDP-N-acetyl-3-O-(1-carboxyvinyl)-D-glucosamine -> NADP+ + UDP-N-acetylmuramate  (cytosol)
   Genes: WP_090287805.1

83. UDP-N-acetylmuramoyl-L-alanine synthetase (UAMAS), EC 6.3.2.8
   L-Alanine + ATP + UDP-N-acetylmuramate -> ADP + H+ + Phosphate + UDP-N-acetylmuramoyl-L-alanine  (cytosol)
   Genes: WP_090287784.1

84. UDP-N-acetylmuramoyl-L-alanyl-D-glutamate synthetase (UAMAGS), EC 6.3.2.9
   ATP + D-Glutamate + UDP-N-acetylmuramoyl-L-alanine -> ADP + H+ + Phosphate + UDP-N-acetylmuramoyl-L-alanyl-D-glutamate  (cytosol)
   Genes: WP_090287777.1

85. UDP-N-acetylmuramoyl-L-alanyl-D-glutamyl-meso-2,6-diaminopimelate synthetase (UAAGDS), EC 6.3.2.13
   Meso-2,6-Diaminoheptanedioate + ATP + UDP-N-acetylmuramoyl-L-alanyl-D-glutamate -> ADP + H+ + Phosphate + UDP-N-acetylmuramoyl-L-alanyl-D-gamma-glutamyl-meso-2,6-diaminopimelate  (cytosol)
   Genes: WP_090287773.1

86. Alpha-D-glucose cytidylyltransferase (G1PCTYT), EC 2.7.7.33
   CTP + D-Glucose 1-phosphate + H+ <-> Diphosphate + CDP-glucose  (cytosol)

87. CDP glucose 4 6 dehydratase (CDPGLC46DH), EC 4.2.1.45
   CDP-glucose -> H2O + CDP-4-dehydro-6-deoxy-D-glucose  (cytosol)

88. CDP 4 dehydro 6 deoxyglucose reductase (CDP4D6DGLCRx)
   H+ + NADH + CDP-4-dehydro-6-deoxy-D-glucose -> H2O + NAD+ + CDP-4-dehydro-3-6-dideoxy-D-glucose  (cytosol)

89. CDP abequose synthase (CDPABEQS)
   H+ + NADH + CDP-4-dehydro-3-6-dideoxy-D-glucose -> NAD+ + CDP-abequose  (cytosol)

90. Glucose-1-phosphate thymidylyltransferase (G1PTT), EC 2.7.7.24
   DTTP + D-Glucose 1-phosphate + H+ -> DTDPglucose + Diphosphate  (cytosol)
   Genes: WP_090285468.1 or WP_090286318.1

91. DTDPglucose 4,6-dehydratase (TDPGDH), EC 4.2.1.46
   DTDPglucose -> DTDP-4-dehydro-6-deoxy-D-glucose + H2O  (cytosol)
   Genes: WP_090283460.1 or WP_090283731.1 or WP_090284376.1 or WP_090287643.1 or WP_090288581.1

92. DTDP-4-dehydrorhamnose 3,5-epimerase (TDPDRE), EC 5.1.3.13
   DTDP-4-dehydro-6-deoxy-D-glucose -> DTDP-4-dehydro-6-deoxy-L-mannose  (cytosol)
   Genes: WP_090284523.1

93. DTDP-4-dehydrorhamnose reductase (TDPDRR), EC 1.1.1.133
   DTDP-4-dehydro-6-deoxy-L-mannose + H+ + NADPH -> DTDP-L-rhamnose + NADP+  (cytosol)
   Genes: WP_090283463.1

94. UTP-glucose-1-phosphate uridylyltransferase (irreversible) (GALUi), EC 2.7.7.9
   D-Glucose 1-phosphate + H+ + UTP -> Diphosphate + UDPglucose  (cytosol)
   Genes: WP_090285584.1 or WP_090286330.1

95. Glutamine-fructose-6-phosphate transaminase (GF6PTA), EC 2.6.1.16
   D-Fructose 6-phosphate + L-Glutamine -> D-Glucosamine 6-phosphate + L-Glutamate  (cytosol)
   Genes: WP_090283589.1

96. Phosphoglucosamine mutase (PGAMT), EC 5.4.2.10
   D-Glucosamine 1-phosphate <-> D-Glucosamine 6-phosphate  (cytosol)
   Genes: WP_090285421.1 or WP_090288228.1

97. Mannose-1-phosphate guanylyltransferase (GDP) (MAN1PT2), EC 2.7.7.22
   GDP + H+ + D-Mannose 1-phosphate -> GDP-D-mannose + Phosphate  (cytosol)
   Genes: WP_090287312.1 or WP_090287594.1

98. Myo-inositol 1-phosphatase (MI1PP), EC 3.1.3.25
   H2O + 1D-myo-Inositol 1-phosphate -> Myo-Inositol + Phosphate  (cytosol)
   Genes: WP_090285846.1 or WP_090286952.1

99. O-antigen Acetyl-Transferase (OACT)
   Acetyl-CoA + Undecaprenyl diphosphate galactose-rhamnose-mannose-abequose -> CoA + Undecaprenyl diphosphate galactose-rhamnose-mannose-abequose-acetyl  (cytosol)

100. Undecaprenyl-diphosphatase (UDCPDP)
   H2O + Undecaprenyl diphosphate -> H+ + Phosphate + Undecaprenyl phosphate  (cytosol)
   Genes: WP_090284367.1